Carbohydrate-active enzymes of one genome, by CAZy family (locus or protein name [GenBank protein]).
Glycoside Hydrolases (GH) in 13 proteins; GlycosylTransferases (GT) in 21 proteins; Polysaccharide Lyases (PL) in 1 proteins; Carbohydrate Esterases (CE) in 1 proteins; Carbohydrate-Binding Modules (CBM) in 5 proteins

GH1 (2): DWB91_03340 (LacG) [QDW98260.1]; DWB91_00515 [QDW97739.1]
GH13 (1): DWB91_10785 (TreC) [QDW99575.1]
GH32 (1): DWB91_04035 [QDW98373.1]
GH73 (5): DWB91_00430 [QDW97724.1]; DWB91_01725 [QDW99722.1]; DWB91_08490 [QDW99167.1]; DWB91_02775 [QDW98153.1]; DWB91_05040 [QDW98522.1]
GH170 (1): DWB91_02725 [QDW98143.1]
GHnc (2): DWB91_01970 [QDW98004.1]; DWB91_01410 [QDW97901.1]
GT2 (6): DWB91_08445 [QDW99158.1]; DWB91_01780 (fragment) [QDW97969.1]; DWB91_01775 [QDW97968.1]; DWB91_00190 [QDW97683.1]; DWB91_01785 (fragment) [QDW97970.1]; DWB91_09585 [QDW99368.1]
GT4 (6): DWB91_06490 (BshA) [QDW98794.1]; DWB91_01025 (GtfA) [QDW97828.1]; DWB91_08415 [QDW99152.1]; DWB91_08440 [QDW99157.1]; DWB91_08455 [QDW99160.1]; DWB91_02465 [QDW98093.1]
GT8 (1): DWB91_01030 (GtfB) [QDW97829.1]
GT26 (1): DWB91_09890 [QDW99422.1]
GT28 (2): DWB91_06650 [QDW98825.1]; DWB91_08630 [QDW99192.1]
GT51 (3): DWB91_04410 [QDW98439.1]; DWB91_06530 [QDW98802.1]; DWB91_05240 [QDW98560.1]
GT119 (2): DWB91_08135 [QDW99099.1]; DWB91_03835 [QDW98342.1]
PL8 (1): DWB91_11070 [QDW99793.1]
CE9 (1): DWB91_04655 (NagA) [QDW98458.1]
CBM50 (2): DWB91_09355 [QDW99325.1]; DWB91_06390 [QDW98774.1]
CBM50+CBM50 (1): DWB91_09780 [QDW99401.1]
CBM50+CBM50+CBM50 (1): DWB91_10840 [QDW99583.1]
CBM50+GHnc (1): DWB91_03775 [QDW98332.1]

This is Staphylococcus agnetis 12B.